DNA replication in Metschnikowia aff. pulcherrima

Class: Genetic information processing. Proteins placed by automatic annotation (unreviewed entries).

Member: ribonucleoside-diphosphate reductase (EC 1.17.4.1). Genes: MPUL0A05510 (METSCH_A05510, A0A4P6XF77), MPUL0D04280 (METSCH_D04280, A0A4P6XT71)
  a 2'-deoxyribonucleoside 5'-diphosphate + [thioredoxin]-disulfide + H2O = a ribonucleoside 5'-diphosphate + [thioredoxin]-dithiol [RHEA:23252]
